Amino sugar and nucleotide sugar metabolism in Staphylococcus schleiferi
Subsystem of KBase model GCF_001188915.1, a genome-scale metabolic model of Staphylococcus schleiferi. It holds 14 reactions and 16 genes.
The model file names no subsystems; reactions are grouped by the subsystem or pathway that their identifiers have in BiGG, VMH, KEGG or MetaCyc, so a group may be only a fragment of its pathway.

1. N-Acetylneuraminate pyruvate-lyase (N-acetyl-D-mannosamine-forming) (rxn01322_c0), EC 2.7.1.59, 4.1.3.3, 4.2.1.66
   Neu5Ac <=> Pyruvate + N-Acetyl-D-mannosamine  (cytosol)
   Genes: RN70_RS03070 and RN70_RS08395

2. ATP:N-acyl-D-mannosamine 6-phosphotransferase (rxn01951_c0), EC 2.7.1.60
   ATP + N-Acetyl-D-mannosamine <=> ADP + H+ + N-Acetylmannosamine 6-phosphate  (cytosol)
   Genes: RN70_RS03080

3. N-Acetyl-D-glucosamine 6-phosphate 2-epimerase (rxn01506_c0), EC 5.1.3.9
   N-Acetyl-D-glucosamine 6-phosphate <=> N-Acetylmannosamine 6-phosphate  (cytosol)
   Genes: RN70_RS11140

4. N-Acetyl-D-glucosamine-6-phosphate amidohydrolase (rxn01484_c0), EC 3.5.1.25
   H2O + N-Acetyl-D-glucosamine 6-phosphate <=> Acetate + D-Glucosamine phosphate  (cytosol)
   Genes: RN70_RS01140

5. D-glucosamine-6-phosphate aminohydrolase (ketol isomerizing) (rxn00552_c0), EC 3.5.99.6
   H2O + D-Glucosamine phosphate => NH3 + D-fructose-6-phosphate  (cytosol)
   Genes: RN70_RS11135

6. D-Glucosamine 1-phosphate 1,6-phosphomutase (rxn01485_c0), EC 5.4.2.10
   D-Glucosamine1-phosphate <=> D-Glucosamine phosphate  (cytosol)
   Genes: RN70_RS08990 and RN70_RS03655

7. UDP-N-acetylmuramate:NADP+ oxidoreductase (rxn02285_c0), EC 1.1.1.158, 1.3.1.98
   NADP + UDP-MurNAc <=> NADPH + H+ + UDP-N-acetylglucosamine enolpyruvate  (cytosol)
   Genes: RN70_RS10330

8. Phosphoenolpyruvate:UDP-N-acetyl-D-glucosamine 1-carboxyvinyl-transferase (rxn00461_c0), EC 2.5.1.7
   UDP-N-acetylglucosamine + Phosphoenolpyruvate <=> Phosphate + UDP-N-acetylglucosamine enolpyruvate  (cytosol)
   Genes: RN70_RS03775 and RN70_RS03895

9. Acetyl-CoA:D-glucosamine-1-phosphate N-acetyltransferase (rxn03638_c0), EC 2.3.1.157
   Acetyl-CoA + D-Glucosamine1-phosphate => CoA + H+ + N-Acetyl-D-glucosamine1-phosphate  (cytosol)
   Genes: RN70_RS11595

10. UTP:N-acetyl-alpha-D-glucosamine-1-phosphate uridylyltransferase (rxn00293_c0), EC 2.7.7.23
   UTP + N-Acetyl-D-glucosamine1-phosphate <=> PPi + UDP-N-acetylglucosamine  (cytosol)
   Genes: RN70_RS11595 or RN70_RS03560

11. UDP-N-acetyl-D-glucosamine 2-epimerase (rxn00292_c0), EC 3.2.1.183, 5.1.3.14
   H2O + UDP-N-acetylglucosamine => UDP + N-Acetyl-D-mannosamine  (cytosol)
   Genes: RN70_RS03840

12. UDP-N-acetyl-D-glucosamine 4-epimerase (rxn00295_c0), EC 5.1.3.2, 5.1.3.7
   UDP-N-acetylglucosamine <=> UDP-N-acetyl-D-galactosamine  (cytosol)
   Genes: RN70_RS03110

13. UDP-N-acetyl-D-glucosamine 2-epimerase (rxn00297_c0), EC 5.1.3.14
   UDP-N-acetylglucosamine <=> UDP-N-acetyl-D-mannosamine  (cytosol)
   Genes: RN70_RS03840

14. UDP-N-acetyl-D-mannosamine:NAD+ 1-oxidoreductase (rxn02377_c0), EC 1.1.1.-, 1.1.1.336
   H2O + 2 NAD + UDP-N-acetyl-D-mannosamine <=> 2 NADH + 3 H+ + UDP-N-acetyl-D-mannosaminouronate  (cytosol)
   Genes: RN70_RS08985